Murein Biosynthesis in Saccharomonospora azurea NA 128
Subsystem of EMBL GEMs Saccharomonospora azurea NA 128, a genome-scale metabolic model of Saccharomonospora azurea NA 128. It holds 11 reactions and 5 genes.
The model file names no subsystems; reactions are grouped by the subsystem or pathway that their identifiers have in BiGG, VMH, KEGG or MetaCyc, so a group may be only a fragment of its pathway.

1. N-Acetylneuraminate pyruvate-lyase, EC 2.5.1.56
   N-Acetyl-D-mannosamine + H2O + Phosphoenolpyruvate → N-Acetylneuraminate + Phosphate  (cytosol)
   Genes: WP_005442833.1

2. Murein D,D-carboxypeptidase (murein5p3p) (periplasm), EC 3.4.16.4
   H2O + Two linked disacharide pentapeptide and tripeptide murein units (uncrosslinked, middle of chain) → D-Alanine + Two linked disacharide tetrapeptide and tripeptide murein units (uncrosslinked, middle of chain)  (periplasm)
   Genes: WP_085979349.1

3. Murein polymerizing transglycosylase
   2 Undecaprenyl-diphospho-N-acetylmuramoyl-(N-acetylglucosamine)-L-ala-D-glu-meso-2,6-diaminopimeloyl-D-ala-D-ala [cytosol] → 2 H+ [cytosol] + 2 Undecaprenyl diphosphate [cytosol] + Two linked disacharide pentapeptide murein units (uncrosslinked, middle of chain) [periplasm]
   Genes: WP_005441792.1 or (WP_005441792.1 and WP_005442512.1)

4. Murein crosslinking transpeptidase 1A:(A2pm->D-ala) (periplasm)
   Two linked disacharide pentapeptide murein units (uncrosslinked, middle of chain) → D-Alanine + Two disacharide linked murein units, pentapeptide crosslinked tetrapeptide (A2pm->D-ala) (middle of chain)  (periplasm)
   Genes: WP_005441792.1 or WP_005442623.1

5. Murein D,D-carboxypeptidase (murein5px4p) (periplasm), EC 3.4.16.4
   H2O + Two disacharide linked murein units, pentapeptide crosslinked tetrapeptide (A2pm->D-ala) (middle of chain) → D-Alanine + Two disacharide linked murein units, tetrapeptide corsslinked tetrapeptide (A2pm->D-ala) (middle of chain)  (periplasm)
   Genes: WP_085979349.1

6. Murein crosslinking transpeptidase 1B:(A2pm->A2pm) (periplasm)
   Two linked disacharide pentapeptide murein units (uncrosslinked, middle of chain) → D-Alanyl-D-alanine + Two disacharide linked murein units, pentapeptide corsslinked tripeptide (A2pm->A2pm) (middle of chain)  (periplasm)
   Genes: WP_005441792.1 or WP_005442623.1

7. Murein D,D-carboxypeptidase (murein5p5p) (periplasm), EC 3.4.16.4
   H2O + Two linked disacharide pentapeptide murein units (uncrosslinked, middle of chain) → D-Alanine + Two linked disacharide pentapeptide and tetrapeptide murein units (uncrosslinked, middle of chain)  (periplasm)
   Genes: WP_085979349.1

8. Murein D,D-carboxypeptidase (murein5p4p) (periplasm), EC 3.4.16.4
   H2O + Two linked disacharide pentapeptide and tetrapeptide murein units (uncrosslinked, middle of chain) → D-Alanine + Two linked disacharide tetrapeptide murein units (uncrosslinked, middle of chain)  (periplasm)
   Genes: WP_085979349.1

9. Murein polymerizing transglycosylase 2 (three linked units)
   Undecaprenyl-diphospho-N-acetylmuramoyl-(N-acetylglucosamine)-L-ala-D-glu-meso-2,6-diaminopimeloyl-D-ala-D-ala [cytosol] + Two linked disacharide pentapeptide murein units (uncrosslinked, middle of chain) [periplasm] → H+ [cytosol] + Undecaprenyl diphosphate [cytosol] + Three linked disacharide pentapeptide murein units (uncrosslinked, middle of chain) [periplasm]
   Genes: WP_005441792.1 or (WP_005441792.1 and WP_005442512.1)

10. Murein crosslinking transpeptidase 1A:(A2pm->D-ala) (periplasm)
   Three linked disacharide pentapeptide murein units (uncrosslinked, middle of chain) → 2 D-Alanine + Three disacharide linked murein units (pentapeptide crosslinked tetrapeptide (A2pm->D-ala) tetrapeptide corsslinked tetrapeptide (A2pm->D-ala)) (middle of chain)  (periplasm)
   Genes: WP_005441792.1 or WP_005442623.1

11. Murein D,D-carboxypeptidase (murein5px4px4p) (periplasm), EC 3.4.16.4
   H2O + Three disacharide linked murein units (pentapeptide crosslinked tetrapeptide (A2pm->D-ala) tetrapeptide corsslinked tetrapeptide (A2pm->D-ala)) (middle of chain) → D-Alanine + Three disacharide linked murein units (tetrapeptide crosslinked tetrapeptide (A2pm->D-ala) & tetrapeptide corsslinked tetrapeptide (A2pm->D-ala)) (middle of chain)  (periplasm)
   Genes: WP_085979349.1